One subsystem of EMBL GEMs Prochlorococcus marinus str MIT 9515, a genome-scale metabolic model of Prochlorococcus marinus str MIT 9515: 3 reactions and 4 genes.
The model file names no subsystems; reactions are grouped by the subsystem or pathway that their identifiers have in BiGG, VMH, KEGG or MetaCyc, so a group may be only a fragment of its pathway.

1. Alanine racemase, EC 5.1.1.1
   L-Alanine ⇌ D-Alanine  (cytosol)
   Genes: WP_011821008.1

2. Aspartate semialdehyde dehydrogenase  irreversible, EC 1.2.1.11
   4-Phospho-L-aspartate + H+ + NADPH → L-Aspartate 4-semialdehyde + NADP+ + Phosphate  (cytosol)
   Genes: WP_011821136.1

3. Aspartate transaminase, EC 2.6.1.1
   2-Oxoglutarate + L-Aspartate ⇌ L-Glutamate + Oxaloacetate  (cytosol)
   Genes: WP_011820061.1 or WP_011820980.1

Genes: WP_011821008.1, WP_011821136.1, WP_011820061.1, WP_011820980.1

Subsystem: Alanine and Aspartate Metabolism